Heme O biosynthesis in Spinactinospora alkalitolerans

Class: Porphyrin-containing compound metabolism. Proteins placed by automatic annotation (unreviewed entries).

Sub-pathway: heme O from protoheme
Step 1 of 1: heme o synthase (EC 2.5.1.141). Genes: ctaB (HDA32_001767, A0A852TTL6)
  heme b + (2E,6E)-farnesyl diphosphate + H2O = Fe(II)-heme o + diphosphate [RHEA:28070]
